L-alanine degradation via transaminase pathway in Cylindrobasidium torrendii FP15055 ss-10

Class: Amino-acid degradation. Proteins placed by automatic annotation (unreviewed entries).

Other members. Genes: CYLTODRAFT_348101 (A0A0D7BI61)
